C5-Branched dibasic acid metabolism - Kosmotoga olearia
KEGG pathway kol00660
Organism: Kosmotoga olearia (Prokaryotes > Bacteria > Thermotogota > Kosmotoga)
Derived from the reference map by orthology, which does not show that the pathway is active here.
Class: Metabolism > Carbohydrate metabolism

Reactions:
* (R)-2-Methylmalate <=> 2-Methylmaleate. (R)-2-Methylmalate <=> 2-Methylmaleate + H2O (R03896, EC 4.2.1.35). Catalysed by 3-isopropylmalate/(R)-2-methylmalate dehydratase large subunit: Kole_1229; 3-isopropylmalate/(R)-2-methylmalate dehydratase small subunit: Kole_1228.
* 2-Methylmaleate <=> D-erythro-3-Methylmalate. 2-Methylmaleate + H2O <=> D-erythro-3-Methylmalate (R03898, EC 4.2.1.35). Catalysed by 3-isopropylmalate/(R)-2-methylmalate dehydratase large subunit: Kole_1229; 3-isopropylmalate/(R)-2-methylmalate dehydratase small subunit: Kole_1228.
